Glycolysis in Fusarium tjaetaba

Class: Carbohydrate degradation. Proteins placed by automatic annotation (unreviewed entries).

Sub-pathway: D-glyceraldehyde 3-phosphate and glycerone phosphate from D-glucose
Step 1 of 4: hexokinase (EC 2.7.1.1). Genes: FTJAE_3570 (A0A8H5S0I3), FTJAE_10375 (A0A8H5VJ83)
  a D-hexose + ATP = a D-hexose 6-phosphate + ADP + H(+) [RHEA:22740]
  D-fructose + ATP = D-fructose 6-phosphate + ADP + H(+) [RHEA:16125]
Step 2 of 4: glucose-6-phosphate isomerase (EC 5.3.1.9). Genes: pgi (FTJAE_14065, A0A8H5QDJ3)
  alpha-D-glucose 6-phosphate = beta-D-fructose 6-phosphate [RHEA:11816]
Step 3 of 4: 6-phosphofructokinase (EC 2.7.1.11). Genes: FTJAE_13717 (A0A8H5QH74)
  beta-D-fructose 6-phosphate + ATP = beta-D-fructose 1,6-bisphosphate + ADP + H(+) [RHEA:16109]
Step 4 of 4: fructose-bisphosphate aldolase (EC 4.1.2.13). Genes: FTJAE_12296 (A0A8H5QPM0), FTJAE_7815 (A0A8H5RE89)
  beta-D-fructose 1,6-bisphosphate = D-glyceraldehyde 3-phosphate + dihydroxyacetone phosphate [RHEA:14729]

Sub-pathway: D-glyceraldehyde 3-phosphate from glycerone phosphate
Step 1 of 1: triose-phosphate isomerase (EC 5.3.1.1). Genes: FTJAE_9247 (A0A8H5R1T9)
  D-glyceraldehyde 3-phosphate = dihydroxyacetone phosphate [RHEA:18585]

Sub-pathway: pyruvate from D-glyceraldehyde 3-phosphate
Step 1 of 5: glyceraldehyde-3-phosphate dehydrogenase (phosphorylating) (EC 1.2.1.12); glyceraldehyde-3-phosphate dehydrogenase (NAD(P)(+)) (phosphorylating) (EC 1.2.1.59). Genes: FTJAE_12262 (A0A8H5VCC6)
  D-glyceraldehyde 3-phosphate + phosphate + NAD(+) = (2R)-3-phospho-glyceroyl phosphate + NADH + H(+) [RHEA:10300]
Step 3 of 5: phosphoglycerate mutase (2,3-diphosphoglycerate-dependent) (EC 5.4.2.11); phosphoglycerate mutase (2,3-diphosphoglycerate-independent) (EC 5.4.2.12). Genes: FTJAE_7317 (A0A8H5VSS6), FTJAE_4180 (A0A8H5W0K4)
  (2R)-2-phosphoglycerate = (2R)-3-phosphoglycerate [RHEA:15901]
Step 4 of 5: phosphopyruvate hydratase (EC 4.2.1.11). Genes: FTJAE_14094 (A0A8H5V613)
  (2R)-2-phosphoglycerate = phosphoenolpyruvate + H2O [RHEA:10164]
Step 5 of 5: pyruvate kinase (EC 2.7.1.40). Genes: FTJAE_11818 (A0A8H5QPM4)
  pyruvate + ATP = phosphoenolpyruvate + ADP + H(+) [RHEA:18157]

Not placed at a step:
Other members. Genes: FTJAE_7311 (A0A8H5RH19), FTJAE_3816 (A0A8H5S0X7), FTJAE_4279 (A0A8H5VZ75), FTJAE_2931 (A0A8H5W3J5)
